Guanine degradation in Halomonas eurihalina

Class: Purine metabolism. Proteins placed by automatic annotation (unreviewed entries).

Sub-pathway: xanthine from guanine
Step 1 of 1: guanine deaminase (EC 3.5.4.3). Genes: guaD (FZZ93_04580, A0A5D9DCA3)
  guanine + H2O + H(+) = xanthine + NH4(+) [RHEA:14665]
